Transport, Inner Membrane in Acetobacterium dehalogenans DSM 11527
Subsystem of EMBL GEMs Acetobacterium dehalogenans DSM 11527, a genome-scale metabolic model of Acetobacterium dehalogenans DSM 11527. It holds 87 reactions and 42 genes.
The model file names no subsystems; reactions are grouped by the subsystem or pathway that their identifiers have in BiGG, VMH, KEGG or MetaCyc, so a group may be only a fragment of its pathway.

- 1,2-Diacyl-sn-glycerol (dihexadecanoyl, n-C16:0) [periplasm] → 1,2-Diacyl-sn-glycerol (dihexadecanoyl, n-C16:0) [cytosol]. 1,2 diacylglycerol transport via flipping (periplasm to cytoplasm, n-C16:0), no gene assigned.
- 1,2-Diacyl-sn-glycerol (dihexadec-9-enoyl, n-C16:1) [periplasm] → 1,2-Diacyl-sn-glycerol (dihexadec-9-enoyl, n-C16:1) [cytosol]. 1,2 diacylglycerol transport via flipping (periplasm to cytoplasm, n-C16:1), no gene assigned.
- 1,2-Diacyl-sn-glycerol (dioctadec-11-enoyl, n-C18:1) [periplasm] → 1,2-Diacyl-sn-glycerol (dioctadec-11-enoyl, n-C18:1) [cytosol]. 1,2 diacylglycerol transport via flipping (periplasm to cytoplasm, n-C18:1), no gene assigned.
- 1,3-Propanediol [periplasm] ⇌ 1,3-Propanediol [cytosol]. 1,3-propanediol transporter (facilitated diffusion, periplasm), no gene assigned.
- ATP [cytosol] + H2O [cytosol] + 1,4-alpha-D-glucan [periplasm] → 1,4-alpha-D-glucan [cytosol] + ADP [cytosol] + H+ [cytosol] + Phosphate [cytosol]. 1,4-alpha-D-glucan transport via ABC system (periplasm), no gene assigned.
- 2-Acyl-sn-glycero-3-phosphoethanolamine (n-C12:0) [periplasm] → 2-Acyl-sn-glycero-3-phosphoethanolamine (n-C12:0) [cytosol]. 2-Acyl-sn-glycero-3-phosphoethanolamine (n-C12:0) transporter via facilitated diffusion (periplasm), no gene assigned.
- 2-Acyl-sn-glycero-3-phosphoethanolamine (n-C14:0) [periplasm] → 2-Acyl-sn-glycero-3-phosphoethanolamine (n-C14:0) [cytosol]. 2-Acyl-sn-glycero-3-phosphoethanolamine (n-C14:0) transporter via facilitated diffusion (periplasm), no gene assigned.
- 2-Acyl-sn-glycero-3-phosphoethanolamine (n-C14:1) [periplasm] → 2-Acyl-sn-glycero-3-phosphoethanolamine (n-C14:1) [cytosol]. 2-Acyl-sn-glycero-3-phosphoethanolamine (n-C14:1) transporter via facilitated diffusion (periplasm), no gene assigned.
- 2-Acyl-sn-glycero-3-phosphoethanolamine (n-C16:0) [periplasm] → 2-Acyl-sn-glycero-3-phosphoethanolamine (n-C16:0) [cytosol]. 2-Acyl-sn-glycero-3-phosphoethanolamine (n-C16:0) transporter via facilitated diffusion (periplasm), no gene assigned.
- 2-Acyl-sn-glycero-3-phosphoethanolamine (n-C18:0) [periplasm] → 2-Acyl-sn-glycero-3-phosphoethanolamine (n-C18:0) [cytosol]. 2-Acyl-sn-glycero-3-phosphoethanolamine (n-C18:0) transporter via facilitated diffusion (periplasm), no gene assigned.
- 2-Acyl-sn-glycero-3-phosphoethanolamine (n-C18:1) [periplasm] → 2-Acyl-sn-glycero-3-phosphoethanolamine (n-C18:1) [cytosol]. 2-Acyl-sn-glycero-3-phosphoethanolamine (n-C18:1) transporter via facilitated diffusion (periplasm), no gene assigned.
- 2-Acyl-sn-glycero-3-phosphoglycerol (n-C14:0) [periplasm] → 2-Acyl-sn-glycero-3-phosphoglycerol (n-C14:0) [cytosol]. 2-Acyl-sn-glycero-3-phosphoglycerol (n-C14:0) transporter via facilitated diffusion (periplasm), no gene assigned.
- Sodium [periplasm] + 3-Methylbutanoic acid [periplasm] → Sodium [cytosol] + 3-Methylbutanoic acid [cytosol]. Na+/Isovalerate symport (periplasm), no gene assigned.
- H+ [periplasm] + 4-Hydroxyphenylacetate [periplasm] → H+ [cytosol] + 4-Hydroxyphenylacetate [cytosol]. 4 hydroxyphenylacetate transport in via proton symport periplasm, encoded by WP_026394041.1.
- Acetate [periplasm] + H+ [periplasm] ⇌ Acetate [cytosol] + H+ [cytosol]. Acetate reversible transport via proton symport (periplasm), no gene assigned.
- Acetate [periplasm] + Sodium [periplasm] ⇌ Acetate [cytosol] + Sodium [cytosol]. Na+/Acetate symport (periplasm), no gene assigned.
- L-Arabinose [periplasm] + H+ [periplasm] ⇌ L-Arabinose [cytosol] + H+ [cytosol]. L-arabinose transport via proton symport (periplasm), encoded by WP_035355474.1.
- ATP [cytosol] + H2O [cytosol] + Aerobactin [periplasm] → ADP [cytosol] + Aerobactin [cytosol] + H+ [cytosol] + Phosphate [cytosol]. Aerobactin transport via ABC system (periplasm), no gene assigned.
- Arsenite [cytosol] + Sodium [periplasm] → Sodium [cytosol] + Arsenite [periplasm]. Arsenite transporter via sodium antiport (periplasm), no gene assigned.
- H+ [periplasm] + Arsenate [periplasm] ⇌ Arsenate [cytosol] + H+ [cytosol]. Arsenate reversible transport via symport (periplasm), encoded by WP_026393978.1.
- L-Aspartate [periplasm] + H+ [periplasm] → L-Aspartate [cytosol] + H+ [cytosol]. L-aspartate transport in via proton symport (periplasm), encoded by WP_026393254.1.
- ATP [cytosol] + H2O [cytosol] + Butanesulfonate [periplasm] → ADP [cytosol] + Butanesulfonate [cytosol] + H+ [cytosol] + Phosphate [cytosol]. Butanesulfonate transport via ABC system (periplasm), encoded by WP_026396253.1 and WP_026396254.1 and WP_026396255.1.
- H+ [periplasm] + Benzyl alcohol [periplasm] → H+ [cytosol] + Benzyl alcohol [cytosol]. Benzyl alcohol transport in via proton symport (periplasm), no gene assigned.
- H+ [periplasm] + Benzoate [periplasm] → H+ [cytosol] + Benzoate [cytosol]. Benzoate transport in via proton symport (periplasm), encoded by WP_026393648.1.
- ATP [cytosol] + H2O [cytosol] + Calcium [periplasm] → ADP [cytosol] + Calcium [cytosol] + H+ [cytosol] + Phosphate [cytosol]. Calcium transport via ABC system (periplasm) (EC 3.6.3.8), encoded by WP_026396104.1.
- Choline [periplasm] + H+ [periplasm] → Choline [cytosol] + H+ [cytosol]. Choline transport via proton symport (periplasm), encoded by WP_026393566.1.
- CO2 [periplasm] ⇌ CO2 [cytosol]. CO2 transporter via diffusion (periplasm), spontaneous (no gene).
- L-Carnitine [periplasm] + H+ [periplasm] ⇌ L-Carnitine [cytosol] + H+ [cytosol]. L-carnitine outward transport (H+ antiport), no gene assigned.
- Gamma-butyrobetaine [cytosol] + L-Carnitine [periplasm] → L-Carnitine [cytosol] + Gamma-butyrobetaine [periplasm]. Carnitine/butyrobetaine antiporter (periplasm), encoded by WP_026393683.1.
- ATP [cytosol] + H2O [cytosol] + Cu2+ [periplasm] → ADP [cytosol] + Cu2+ [cytosol] + H+ [cytosol] + Phosphate [cytosol]. Copper transport via ABC system (periplasm) (EC 3.6.3.4), encoded by WP_026394175.1 and WP_026394176.1 and WP_026394177.1.
- 2-Dehydro-3-deoxy-D-gluconate [periplasm] + H+ [periplasm] ⇌ 2-Dehydro-3-deoxy-D-gluconate [cytosol] + H+ [cytosol]. 2-dehydro-3-deoxy-D-gluconate transport via proton symport, reversible (periplasm), encoded by WP_026395275.1.
- Ethanol [periplasm] ⇌ Ethanol [cytosol]. Ethanol reversible transport via diffusion (periplasm), spontaneous (no gene).
- GTP [cytosol] + H2O [cytosol] + Fe2+ [periplasm] → Fe2+ [cytosol] + GDP [cytosol] + H+ [cytosol] + Phosphate [cytosol]. Iron (II) transport via ABC system (GTP) (periplasm), encoded by WP_026393223.1.
- GTP [cytosol] + H2O [cytosol] + Fe3+ [periplasm] → Fe3+ [cytosol] + GDP [cytosol] + H+ [cytosol] + Phosphate [cytosol]. Iron (III) transport via ABC system (GTP) (periplasm), encoded by WP_026393223.1.
- ATP [cytosol] + H2O [cytosol] + Glycerophosphoglycerol [periplasm] → ADP [cytosol] + Glycerophosphoglycerol [cytosol] + H+ [cytosol] + Phosphate [cytosol]. Sn-glycerol-3-phosphoglycerol transport via ABC system (periplasm), no gene assigned.
- D-Gluconate [periplasm] + H+ [periplasm] ⇌ D-Gluconate [cytosol] + H+ [cytosol]. D-gluconate transport via proton symport, reversible (periplasm), encoded by WP_026395447.1.
- L-Glutamate [periplasm] + H+ [periplasm] ⇌ L-Glutamate [cytosol] + H+ [cytosol]. L-glutamate transport via proton symport, reversible (periplasm), encoded by WP_026393254.1.
- Glycerol [cytosol] ⇌ Glycerol [periplasm]. Glycerol transport via channel (periplasm), spontaneous (no gene).
- Guanine [periplasm] + H+ [periplasm] → Guanine [cytosol] + H+ [cytosol]. Guanine transport in via proton symport (periplasm), no gene assigned.
- H2O [periplasm] ⇌ H2O [cytosol]. H2O transport via diffusion (periplasm), spontaneous (no gene).
- H2 [periplasm] ⇌ H2 [cytosol]. Hydrogen transport diffusion (periplasm), spontaneous (no gene).
- ATP [cytosol] + H2O [cytosol] + Isethionic acid [periplasm] → ADP [cytosol] + H+ [cytosol] + Isethionic acid [cytosol] + Phosphate [cytosol]. Isethionate transport via ABC system (periplasm), encoded by WP_026396253.1 and WP_026396254.1 and WP_026396255.1.
- Methanol [periplasm] ⇌ Methanol [cytosol]. Methanol reversible transport via diffusion (periplasm), spontaneous (no gene).
- H+ [periplasm] + Nitrate [periplasm] → H+ [cytosol] + Nitrate [cytosol]. Nitrate transport in via proton symport (periplasm), no gene assigned.
- Formate [cytosol] + Oxalate [periplasm] ⇌ Oxalate [cytosol] + Formate [periplasm]. Oxalate:Formate antiporter (periplasm), encoded by WP_084504933.1.
- ATP [cytosol] + H2O [cytosol] + 1,2-dihexadecanoyl-sn-glycerol 3-phosphate [cytosol] → ADP [cytosol] + H+ [cytosol] + Phosphate [cytosol] + 1,2-dihexadecanoyl-sn-glycerol 3-phosphate [periplasm]. Phosphatidate transport via ABC system (n-C16:0, periplasm), encoded by WP_026393453.1.
- ATP [cytosol] + H2O [cytosol] + 1,2-dihexadec-9-enoyl-sn-glycerol 3-phosphate [cytosol] → ADP [cytosol] + H+ [cytosol] + Phosphate [cytosol] + 1,2-dihexadec-9-enoyl-sn-glycerol 3-phosphate [periplasm]. Phosphatidate transport via ABC system (n-C16:1, periplasm), encoded by WP_026393453.1.
- ATP [cytosol] + H2O [cytosol] + 1,2-dioctadec-11-enoyl-sn-glycerol 3-phosphate [cytosol] → ADP [cytosol] + H+ [cytosol] + Phosphate [cytosol] + 1,2-dioctadec-11-enoyl-sn-glycerol 3-phosphate [periplasm]. Phosphatidate transport via ABC system (n-C18:1, periplasm), encoded by WP_026393453.1.
- ATP [cytosol] + H2O [cytosol] + Phosphatidylethanolamine (didodecanoyl, n-C12:0) [cytosol] → ADP [cytosol] + H+ [cytosol] + Phosphate [cytosol] + Phosphatidylethanolamine (didodecanoyl, n-C12:0) [periplasm]. Phosphatidylethanolamine transport via ABC system (n-C12:0, periplasm), encoded by WP_026393453.1 or WP_026394018.1.
- ATP [cytosol] + H2O [cytosol] + Phosphatidylethanolamine (ditetradecanoyl, n-C14:0) [cytosol] → ADP [cytosol] + H+ [cytosol] + Phosphate [cytosol] + Phosphatidylethanolamine (ditetradecanoyl, n-C14:0) [periplasm]. Phosphatidylethanolamine transport via ABC system (n-C14:0, periplasm), encoded by WP_026393453.1.
- ATP [cytosol] + H2O [cytosol] + Phosphatidylethanolamine (ditetradec-7-enoyl, n-C14:1) [cytosol] → ADP [cytosol] + H+ [cytosol] + Phosphate [cytosol] + Phosphatidylethanolamine (ditetradec-7-enoyl, n-C14:1) [periplasm]. Phosphatidylethanolamine transport via ABC system (n-C14:1, periplasm), encoded by WP_026393453.1.
- ATP [cytosol] + H2O [cytosol] + Phosphatidylethanolamine (dihexadecanoyl, n-C16:0) [cytosol] → ADP [cytosol] + H+ [cytosol] + Phosphate [cytosol] + Phosphatidylethanolamine (dihexadecanoyl, n-C16:0) [periplasm]. Phosphatidylethanolamine transport via ABC system (n-C16:0, periplasm), encoded by WP_026393453.1 or WP_026394018.1.
- ATP [cytosol] + H2O [cytosol] + Phosphatidylethanolamine (dioctadecanoyl, n-C18:0) [cytosol] → ADP [cytosol] + H+ [cytosol] + Phosphate [cytosol] + Phosphatidylethanolamine (dioctadecanoyl, n-C18:0) [periplasm]. Phosphatidylethanolamine transport via ABC system (n-C18:0, periplasm), encoded by WP_026393453.1 or WP_026394018.1.
- ATP [cytosol] + H2O [cytosol] + Phosphatidylethanolamine (dioctadec-11-enoyl, n-C18:1) [cytosol] → ADP [cytosol] + H+ [cytosol] + Phosphate [cytosol] + Phosphatidylethanolamine (dioctadec-11-enoyl, n-C18:1) [periplasm]. Phosphatidylethanolamine transport via ABC system (n-C18:1, periplasm), encoded by WP_026393453.1 or WP_026394018.1.
- ATP [cytosol] + H2O [cytosol] + Phosphatidylglycerol (ditetradecanoyl, n-C14:0) [cytosol] → ADP [cytosol] + H+ [cytosol] + Phosphate [cytosol] + Phosphatidylglycerol (ditetradecanoyl, n-C14:0) [periplasm]. Phosphatidylglycerol transport via ABC system (n-C14:0, periplasm), encoded by WP_026393453.1.
- ATP [cytosol] + H2O [cytosol] + Phosphatidylglycerol (dihexadecanoyl, n-C16:0) [cytosol] → ADP [cytosol] + H+ [cytosol] + Phosphate [cytosol] + Phosphatidylglycerol (dihexadecanoyl, n-C16:0) [periplasm]. Phosphatidylglycerol transport via ABC system (n-C16:0, periplasm), encoded by WP_026393453.1.
- ATP [cytosol] + H2O [cytosol] + Phosphatidylglycerol (dihexadec-9-enoyl, n-C16:1) [cytosol] → ADP [cytosol] + H+ [cytosol] + Phosphate [cytosol] + Phosphatidylglycerol (dihexadec-9-enoyl, n-C16:1) [periplasm]. Phosphatidylglycerol transport via ABC system (n-C16:1, periplasm), encoded by WP_026393453.1.
- ATP [cytosol] + H2O [cytosol] + Phosphatidylglycerol (dioctadec-11-enoyl, n-C18:1) [cytosol] → ADP [cytosol] + H+ [cytosol] + Phosphate [cytosol] + Phosphatidylglycerol (dioctadec-11-enoyl, n-C18:1) [periplasm]. Phosphatidylglycerol transport via ABC system (n-C18:1, periplasm), encoded by WP_026393453.1.
- ATP [cytosol] + H2O [cytosol] + Phosphatidylglycerophosphate (didodecanoyl, n-C12:0) [cytosol] → ADP [cytosol] + H+ [cytosol] + Phosphate [cytosol] + Phosphatidylglycerophosphate (didodecanoyl, n-C12:0) [periplasm]. Phosphatidylglycerophosphate transport via ABC system (n-C12:0, periplasm), encoded by WP_026393453.1 or WP_026394018.1.
- ATP [cytosol] + H2O [cytosol] + Phosphatidylglycerophosphate (ditetradecanoyl, n-C14:0) [cytosol] → ADP [cytosol] + H+ [cytosol] + Phosphate [cytosol] + Phosphatidylglycerophosphate (ditetradecanoyl, n-C14:0) [periplasm]. Phosphatidylglycerophosphate transport via ABC system (n-C14:0, periplasm), encoded by WP_026393453.1.
- ATP [cytosol] + H2O [cytosol] + Phosphatidylglycerophosphate (dihexadecanoyl, n-C16:0) [cytosol] → ADP [cytosol] + H+ [cytosol] + Phosphate [cytosol] + Phosphatidylglycerophosphate (dihexadecanoyl, n-C16:0) [periplasm]. Phosphatidylglycerophosphate transport via ABC system (n-C16:0, periplasm), encoded by WP_026393453.1 or WP_026394018.1.
- ATP [cytosol] + H2O [cytosol] + Phosphatidylglycerophosphate (dihexadec-9-enoyl, n-C16:1) [cytosol] → ADP [cytosol] + H+ [cytosol] + Phosphate [cytosol] + Phosphatidylglycerophosphate (dihexadec-9-enoyl, n-C16:1) [periplasm]. Phosphatidylglycerophosphate transport via ABC system (n-C16:1, periplasm), encoded by WP_026393453.1 or WP_026394018.1.
- ATP [cytosol] + H2O [cytosol] + Phosphatidylglycerophosphate (dioctadec-11-enoyl, n-C18:1) [cytosol] → ADP [cytosol] + H+ [cytosol] + Phosphate [cytosol] + Phosphatidylglycerophosphate (dioctadec-11-enoyl, n-C18:1) [periplasm]. Phosphatidylglycerophosphate transport via ABC system (n-C18:1, periplasm), encoded by WP_026393453.1 or WP_026394018.1.
- ATP [cytosol] + H2O [cytosol] + Protoheme [cytosol] → ADP [cytosol] + H+ [cytosol] + Phosphate [cytosol] + Protoheme [periplasm]. Protoheme transport via ABC system (periplasm) (EC 3.6.3.41), encoded by WP_026395217.1 and WP_026395484.1 and WP_051355857.1.
- 3 Sodium [periplasm] + Phosphate [periplasm] → 3 Sodium [cytosol] + Phosphate [cytosol]. Phosphate transport in via three Na+ symporter (periplasm), encoded by WP_026395971.1.
- H2O [cytosol] + Diphosphate [cytosol] → 2 Phosphate [cytosol] + H+ [periplasm]. Inorganic diphosphatase (one proton translocation) (periplasm) (EC 3.6.1.1), encoded by WP_026394846.1.
- Sodium [periplasm] + Propionate (n-C3:0) [periplasm] → Sodium [cytosol] + Propionate (n-C3:0) [cytosol]. Na+/Propionate symporter (periplasm), encoded by WP_026393326.1.
- Sodium [periplasm] + L-Proline [periplasm] → Sodium [cytosol] + L-Proline [cytosol]. Na+/Proline-L symporter (periplasm), encoded by WP_026393326.1.
- ATP [cytosol] + H2O [cytosol] + Putrescine [periplasm] → ADP [cytosol] + H+ [cytosol] + Phosphate [cytosol] + Putrescine [cytosol]. Putrescine transport via ABC system (periplasm) (EC 3.6.3.31), encoded by WP_026395642.1.
- H+ [periplasm] + Putrescine [periplasm] → H+ [cytosol] + Putrescine [cytosol]. Putrescine transport in via proton symport, encoded by WP_026395548.1.
- ATP [cytosol] + H2O [cytosol] + Salmochelin-S4 [cytosol] → ADP [cytosol] + H+ [cytosol] + Phosphate [cytosol] + Salmochelin-S4 [periplasm]. Salmochelin S4 transport via ABC system periplasm, encoded by WP_051355622.1 or WP_051355623.1.
- ATP [cytosol] + H2O [cytosol] + Taurine [periplasm] → ADP [cytosol] + H+ [cytosol] + Phosphate [cytosol] + Taurine [cytosol]. Taurine transport via ABC system (periplasm) (EC 3.6.3.36), encoded by WP_026396253.1 and WP_026396254.1 and WP_026396255.1.
- H+ [periplasm] + Uracil [periplasm] → H+ [cytosol] + Uracil [cytosol]. Uracil transport in via proton symport (periplasm), encoded by WP_026393525.1.
- ATP [cytosol] + H2O [cytosol] + L-Arginine [periplasm] → ADP [cytosol] + L-Arginine [cytosol] + H+ [cytosol] + Phosphate [cytosol]. L-arginine transport via ABC system (periplasm) (EC 3.6.3.21), encoded by WP_026393706.1 and WP_035355263.1.
- Agmatine [cytosol] + L-Arginine [periplasm] ⇌ L-Arginine [cytosol] + Agmatine [periplasm]. Arginine/agmatine antiport (periplasm), encoded by WP_051355980.1.
- L-Arginine [cytosol] + H+ [periplasm] → H+ [cytosol] + L-Arginine [periplasm]. L-arginine transport out via proton antiport (cytoplasm to periplasm), encoded by WP_026394071.1.
- Citrate [cytosol] + H+ [periplasm] → H+ [cytosol] + Citrate [periplasm]. Citrate transport out via proton antiport (periplasm), no gene assigned.
- Succinate [cytosol] + Citrate [periplasm] → Citrate [cytosol] + Succinate [periplasm]. Citrate transport via succinate antiport (periplasm), encoded by WP_026394232.1 or WP_026395902.1.
- 3 H+ [periplasm] + Succinate [periplasm] → 3 H+ [cytosol] + Succinate [cytosol]. Succintate transport via proton symport (3 H) (periplasm), no gene assigned.
- D-Carnitine [periplasm] + H+ [periplasm] ⇌ D-Carnitine [cytosol] + H+ [cytosol]. D-carnitine outward transport (H+ antiport), no gene assigned.
- D-Carnitine [cytosol] + L-Carnitine [periplasm] → L-Carnitine [cytosol] + D-Carnitine [periplasm]. L-carnitine/D-carnitine antiporter (periplasm), encoded by WP_026393683.1.
- ATP [cytosol] + H2O [cytosol] + L-Cysteine [periplasm] → ADP [cytosol] + L-Cysteine [cytosol] + H+ [cytosol] + Phosphate [cytosol]. L-cysteine uptake via ABC system (periplasm) (EC 3.6.3.21), encoded by WP_026393942.1 and WP_026395062.1 and WP_035355263.1.
- L-Cysteine [cytosol] → L-Cysteine [periplasm]. L-cysteine export via facilitated transport, encoded by WP_084504865.1.
- H+ [periplasm] + D Arabinose [periplasm] → H+ [cytosol] + D Arabinose [cytosol]. D-arabinose transport via proton symport (periplasm), encoded by WP_035355474.1.
- H+ [periplasm] + D Arabinose [cytosol] → H+ [cytosol] + D Arabinose [periplasm]. D-arabinose transport via proton antiport (periplasm), encoded by WP_026394383.1.
- ATP [cytosol] + H2O [cytosol] + L-Lysine [periplasm] → ADP [cytosol] + H+ [cytosol] + L-Lysine [cytosol] + Phosphate [cytosol]. L-lysine transport via ABC system (periplasm) (EC 3.6.3.21), encoded by WP_026393706.1 and WP_035355263.1.
- L-Lysine [cytosol] + H+ [periplasm] → H+ [cytosol] + L-Lysine [periplasm]. L-lysine transport out via proton antiport (cytoplasm to periplasm), encoded by WP_026394071.1 or WP_026395809.1.

Genes: WP_026394041.1, WP_035355474.1, WP_026393706.1, WP_035355263.1, WP_051355980.1, WP_026394071.1, WP_026393978.1, WP_026393254.1, WP_026396253.1, WP_026396254.1, WP_026396255.1, WP_026393648.1, WP_026396104.1, WP_026393566.1, WP_026394232.1, WP_026395902.1, WP_026393683.1, WP_026394175.1, WP_026394176.1, WP_026394177.1, WP_026393942.1, WP_026395062.1, WP_084504865.1, WP_026394383.1, WP_026395275.1, WP_026393223.1, WP_026395447.1, WP_026395809.1, WP_084504933.1, WP_026393453.1, WP_026394018.1, WP_026395217.1, WP_026395484.1, WP_051355857.1, WP_026395971.1, WP_026394846.1, WP_026393326.1, WP_026395642.1, WP_026395548.1, WP_051355622.1, WP_051355623.1, WP_026393525.1